A KEGG organism pathway
Organism: Nosocomiicoccus ampullae (Prokaryotes > Bacteria > Bacilli > Nosocomiicoccus)
The steps and any description are KEGG's general ones. This genome's genes are matched to them by orthology.

[Reactions]
  L-Methionine => S-Adenosyl-L-methionine. Orthophosphate + Diphosphate + S-Adenosyl-L-methionine <=> ATP + L-Methionine + H2O (R00177, EC 2.5.1.6). Catalysed by S-adenosylmethionine synthetase: metK (KPF49_05225).
  3-Dehydroshikimate => 3,5-Dehydroshikimate. 3-Dehydroshikimate + NADP+ <=> 3,5-Dehydroshikimate + NADPH + H+ (R12885, EC 1.1.1.25). Catalysed by shikimate dehydrogenase: aroE (KPF49_03530).

This pathway is Biosynthesis of various plant secondary metabolites - Nosocomiicoccus ampullae.
KEGG pathway namp00999
Class: Metabolism > Biosynthesis of other secondary metabolites
